Vancomycin resistance - Thalassotalea psychrophila
KEGG pathway tpsy01502
Organism: Thalassotalea psychrophila (Prokaryotes > Bacteria > other Gammaproteobacteria > Thalassotalea)
Derived from the reference map by orthology, which does not show that the pathway is active here.
Only part of this genome's gene assignments is listed here.
Class: Human Diseases > Drug resistance: antimicrobial

Genes
- mraY (RGQ13_03020): (GenBank) phospho-N-acetylmuramoyl-pentapeptide-transferase [K01000; EC 2.7.8.13]
- alr (RGQ13_10255): (GenBank) alanine racemase [K01775; EC 5.1.1.1]
- RGQ13_03045: D-alanine--D-alanine ligase [K01921; EC 6.3.2.4]
- murF (RGQ13_03015): (GenBank) UDP-N-acetylmuramoyl-tripeptide--D-alanyl-D-alanine ligase [K01929; EC 6.3.2.10]
- murG (RGQ13_03035): (GenBank) undecaprenyldiphospho-muramoylpentapeptide beta-N-acetylglucosaminyltransferase [K02563; EC 2.4.1.227]
